Aflatoxin biosynthesis in Candida orthopsilosis (strain 90-125)
Subsystem of Path2Models BMID000000142508, a genome-scale metabolic model of Candida orthopsilosis (strain 90-125). It holds 1 reaction and 1 gene.
The model assigns no subsystems; reactions are grouped by the KEGG pathway of their KEGG reaction, so a group may be only a fragment of its pathway. Arrows are two-way because the pipeline did not curate directions.

reaction | equation | compartment | EC | gene rule | PMID
MNXR358_i: Acetyl-CoA:carbon-dioxide ligase (ADP-forming) | H(+) + malonyl-CoA(5-) + ADP + phosphate ⇌ acetyl-CoA(4-) + ATP + bicarbonate | intracellular | 6.4.1.2 | ACC1 [CORT_0A04090] | -